Ectoine biosynthesis in Pseudonocardia oroxyli

Class: Amine and polyamine biosynthesis. Proteins placed by automatic annotation (unreviewed entries).

Sub-pathway: L-ectoine from L-aspartate 4-semialdehyde
Step 1 of 3: diaminobutyrate--2-oxoglutarate transaminase (EC 2.6.1.76). Genes: SAMN05216377_1025 (A0A1G7FJH5), SAMN05216377_116164 (A0A1G7Y2S0)
  L-2,4-diaminobutanoate + 2-oxoglutarate = L-aspartate 4-semialdehyde + L-glutamate [RHEA:11160]
Step 2 of 3: diaminobutyrate acetyltransferase (EC 2.3.1.178). Genes: ectA (SAMN05216377_1024, A0A1G7FJ86)
  L-2,4-diaminobutanoate + acetyl-CoA = (2S)-4-acetamido-2-aminobutanoate + CoA + H(+) [RHEA:16901]
Step 3 of 3: ectoine synthase (EC 4.2.1.108). Genes: ectC (SAMN05216377_1026, A0A1G7FJJ0)
  (2S)-4-acetamido-2-aminobutanoate = L-ectoine + H2O [RHEA:17281]
